EMBL GEMs Pseudovibrio axinellae DSM 24994: Amino Acid Metabolism
Organism: Pseudovibrio axinellae DSM 24994
4 reactions and 5 genes.
The model file names no subsystems; reactions are grouped by the subsystem or pathway that their identifiers have in BiGG, VMH, KEGG or MetaCyc, so a group may be only a fragment of its pathway.

- L-Alanine + H2O + NAD+ → H+ + NADH + Ammonium + Pyruvate in the cytosol. L-alanine dehydrogenase (EC 1.4.1.1), encoded by WP_068002248.1.
- L-Aspartate 4-semialdehyde + H+ + NADPH + Putrescine → H2O + NADP+ + Carboxyspermidine in the cytosol. Carboxyspermidine dehydrogenase (EC 1.5.1.43), encoded by WP_068008236.1.
- H+ + Carboxyspermidine → CO2 + Spermidine in the cytosol. Carboxynorspermidine decarboxylase (EC 4.1.1.96), encoded by WP_068008272.1.
- N2-Acetyl-L-ornithine + L-Glutamate ⇌ N-Acetyl-L-glutamate + Ornithine in the cytosol. Ornithine transacetylase (EC 2.3.1.35), encoded by WP_068003615.1 or WP_068008573.1.

Genes: WP_068002248.1, WP_068008272.1, WP_068008236.1, WP_068003615.1, WP_068008573.1